Hydrogen sulfide biosynthesis in Thiothrix eikelboomii

Class: Sulfur metabolism. Proteins placed by automatic annotation (unreviewed entries).

Sub-pathway: sulfite from sulfate
Step 1 of 3: sulfate adenylyltransferase (EC 2.7.7.4); adenylyl-sulfate kinase (EC 2.7.1.25). Genes: cysC (SAMN02745130_03061, A0A1T4XJ90)
  sulfate + ATP + H(+) = adenosine 5'-phosphosulfate + diphosphate [RHEA:18133]
  adenosine 5'-phosphosulfate + ATP = 3'-phosphoadenylyl sulfate + ADP + H(+) [RHEA:24152]

Sub-pathway: hydrogen sulfide from sulfite (NADPH route)
Step 1 of 1: assimilatory sulfite reductase (NADPH) (EC 1.8.1.2). Genes: SAMN02745130_00307 (A0A1T4VU54)
  hydrogen sulfide + 3 NADP(+) + 3 H2O = sulfite + 3 NADPH + 4 H(+) [RHEA:13801]
